3-deoxy-D-manno-octulosonate biosynthesis in Pseudorhodoferax soli

Class: Carbohydrate biosynthesis. Proteins placed by automatic annotation (unreviewed entries).

Sub-pathway: 3-deoxy-D-manno-octulosonate from D-ribulose 5-phosphate
Step 2 of 3: 3-deoxy-8-phosphooctulonate synthase (EC 2.5.1.55). Genes: kdsA (DES41_102942, A0A368Y4H1)
  D-arabinose 5-phosphate + phosphoenolpyruvate + H2O = 3-deoxy-alpha-D-manno-2-octulosonate-8-phosphate + phosphate [RHEA:14053]
